Pathway: Ribosome biogenesis in eukaryotes - Simiduia agarivorans
KEGG pathway saga03008
Organism: Simiduia agarivorans (Prokaryotes > Bacteria > other Gammaproteobacteria > Simiduia)
The steps and any description are KEGG's general ones. This genome's genes are matched to them by orthology.
Class: Genetic Information Processing > Translation

Genes:
* M5M_03325: ribonuclease III [K03685; EC 3.1.26.3]
* M5M_14840: oligoribonuclease [K13288; EC 3.1.-.-]
